Organism: Methanoculleus sediminis. Proteins placed by automatic annotation (unreviewed entries).

Sub-pathway: methane from methyl-coenzyme M
Step 1 of 1: coenzyme-B sulfoethylthiotransferase (EC 2.8.4.1). Genes: SZ63_00875 (A0A0H1R1P2), SZ63_02105 (A0A0H1R204), SZ63_02120 (A0A0H1R279), SZ63_02100 (A0A0H1R2G2), SZ63_00860 (A0A0H1R2J5), SZ63_00870 (A0A0H1R9X4)
  coenzyme B + methyl-coenzyme M = coenzyme M-coenzyme B heterodisulfide + methane [RHEA:12532]

Pathway: methyl-coenzyme M reduction (one-carbon metabolism) in Methanoculleus sediminis.
